L-threonine degradation via oxydo-reductase pathway in Hymenobacter psychrophilus

Class: Amino-acid degradation. Proteins placed by automatic annotation (unreviewed entries).

Sub-pathway: glycine from L-threonine
Step 2 of 2: glycine C-acetyltransferase (EC 2.3.1.29). Genes: kbl (SAMN04488069_10648, A0A1H3HMB2)
  glycine + acetyl-CoA = (2S)-2-amino-3-oxobutanoate + CoA [RHEA:20736]
